Organism: Solitalea longa. Proteins placed by automatic annotation (unreviewed entries).

Sub-pathway: D-glyceraldehyde 3-phosphate and glycerone phosphate from D-glucose
Step 2 of 4: glucose-6-phosphate isomerase (EC 5.3.1.9). Genes: pgi (C3K47_17805, A0A2S4ZX67)
  alpha-D-glucose 6-phosphate = beta-D-fructose 6-phosphate [RHEA:11816]
Step 3 of 4: 6-phosphofructokinase (EC 2.7.1.11). Genes: pfkA (C3K47_03100, A0A2S5A725), pfkA (C3K47_01230, A0A2S5AAI5)
  beta-D-fructose 6-phosphate + ATP = beta-D-fructose 1,6-bisphosphate + ADP + H(+) [RHEA:16109]
Step 4 of 4: fructose-bisphosphate aldolase (EC 4.1.2.13). Genes: C3K47_12930 (A0A2S5A0K3)
  beta-D-fructose 1,6-bisphosphate = D-glyceraldehyde 3-phosphate + dihydroxyacetone phosphate [RHEA:14729]

Sub-pathway: D-glyceraldehyde 3-phosphate from glycerone phosphate
Step 1 of 1: triose-phosphate isomerase (EC 5.3.1.1). Genes: tpiA (C3K47_04405, A0A2S5A5B0)
  D-glyceraldehyde 3-phosphate = dihydroxyacetone phosphate [RHEA:18585]

Sub-pathway: pyruvate from D-glyceraldehyde 3-phosphate
Step 2 of 5: phosphoglycerate kinase (EC 2.7.2.3). Genes: pgk (C3K47_10140, A0A2S5A330)
  (2R)-3-phosphoglycerate + ATP = (2R)-3-phospho-glyceroyl phosphate + ADP [RHEA:14801]
Step 3 of 5: phosphoglycerate mutase (2,3-diphosphoglycerate-dependent) (EC 5.4.2.11); phosphoglycerate mutase (2,3-diphosphoglycerate-independent) (EC 5.4.2.12). Genes: gpmI (C3K47_15885, A0A2S4ZZ87)
  (2R)-2-phosphoglycerate = (2R)-3-phosphoglycerate [RHEA:15901]
Step 4 of 5: phosphopyruvate hydratase (EC 4.2.1.11). Genes: eno (C3K47_03860, A0A2S5A7G1)
  (2R)-2-phosphoglycerate = phosphoenolpyruvate + H2O [RHEA:10164]
Step 5 of 5: pyruvate kinase (EC 2.7.1.40). Genes: pyk (C3K47_14475, A0A2S4ZZ18)
  pyruvate + ATP = phosphoenolpyruvate + ADP + H(+) [RHEA:18157]

Pathway: glycolysis (carbohydrate degradation) in Solitalea longa.
